Secondary metabolism > terpenoids > isoprenyl diphosphate biosynthesis > geranyl diphosphate synthase complex > regulatory subunit SSU/IDS12
Setaria italica, MapMan bin assignment (PLAZA 5.0)

Identifier: 9.1.3.1.2
Parent bin: Secondary metabolism > terpenoids > isoprenyl diphosphate biosynthesis > geranyl diphosphate synthase complex

Genes assigned to this bin (1):
- Seita.1G266500
